Propanoate metabolism in Methanolacinia petrolearia DSM 11571
Subsystem of KBase model GCF_000147875.1, a genome-scale metabolic model of Methanolacinia petrolearia DSM 11571. It holds 3 reactions and 1 gene.
The model file names no subsystems; reactions are grouped by the subsystem or pathway that their identifiers have in BiGG, VMH, KEGG or MetaCyc, so a group may be only a fragment of its pathway.

1. ATP:propanoate adenylyltransferase, EC 6.2.1.1, 6.2.1.17
   PPi + Propionyladenylate -> ATP + Propionate  (cytosol)
   Genes: acs [MPET_RS13255]

2. Propanoate:CoA ligase (ADP-forming), EC 6.2.1.13
   ATP + CoA + Propionate <-> ADP + Phosphate + Propionyl-CoA  (cytosol)
   Genes: acs [MPET_RS13255]

3. Propionyladenylate:CoA propionyltransferase, EC 6.2.1.1, 6.2.1.17
   CoA + Propionyladenylate -> AMP + H+ + Propionyl-CoA  (cytosol)
   Genes: acs [MPET_RS13255]